MapMan bin: Nutrient uptake > metal homeostasis > iron > long-distance iron transport
Species: Medicago truncatula
Database: MapMan bin assignment (PLAZA 5.0)
Identifier: 25.4.2.5
Parent bin: Nutrient uptake > metal homeostasis > iron
Child terms with annotated genes: Nutrient uptake > metal homeostasis > iron > long-distance iron transport > ferric-citrate complex transporter (FRD) (5); Nutrient uptake > metal homeostasis > iron > long-distance iron transport > ferric cation chelator protein (FPN) (2); Nutrient uptake > metal homeostasis > iron > long-distance iron transport > metal chelator nicotianamine transporter (TCR) (4)

Nutrient uptake > metal homeostasis > iron > long-distance iron transport > ferric-citrate complex transporter (FRD) (5):
Medtr2g097900, Medtr3g029510, Medtr8g036660, Medtr8g037170, Medtr8g037175

Nutrient uptake > metal homeostasis > iron > long-distance iron transport > ferric cation chelator protein (FPN) (2):
- Medtr4g013240
- Medtr4g013245

Nutrient uptake > metal homeostasis > iron > long-distance iron transport > metal chelator nicotianamine transporter (TCR) (4):
Medtr3g114810, Medtr1g092880, Medtr1g092870, Medtr1g112980
